Nucleotide Salvage Pathway in Arthrobacter enclensis NIO 1008
Subsystem of EMBL GEMs Arthrobacter enclensis NIO 1008, a genome-scale metabolic model of Arthrobacter enclensis NIO 1008. It holds 86 reactions and 54 genes.
The model file names no subsystems; reactions are grouped by the subsystem or pathway that their identifiers have in BiGG, VMH, KEGG or MetaCyc, so a group may be only a fragment of its pathway.

1. Adenosine deaminase (ADA), EC 3.5.4.4
   Adenosine + H+ + H2O → Inosine + Ammonium  (cytosol)
   Genes: WP_058268647.1 or WP_058269559.1

2. Inosine hydrolase (INSH), EC 3.2.2.8
   H2O + Inosine → Hypoxanthine + D-Ribose  (cytosol)
   Genes: WP_058267111.1

3. Hypoxanthine dehydrogenase (HXAND), EC 1.17.1.4
   H2O + Hypoxanthine + Nicotinamide adenine dinucleotide → H+ + Nicotinamide adenine dinucleotide - reduced + Xanthine  (cytosol)
   Genes: WP_058267646.1

4. Purine-nucleoside phosphorylase (Xanthosine) (PUNP7), EC 2.4.2.1
   Phosphate + Xanthosine ⇌ Alpha-D-Ribose 1-phosphate + Xanthine  (cytosol)
   Genes: WP_058268730.1

5. Purine-nucleoside phosphorylase (Adenosine) (PUNP1), EC 2.4.2.1
   Adenosine + Phosphate ⇌ Adenine + Alpha-D-Ribose 1-phosphate  (cytosol)
   Genes: WP_058268730.1

6. Purine-nucleoside phosphorylase (Deoxyadenosine) (PUNP2), EC 2.4.2.1
   Deoxyadenosine + Phosphate ⇌ 2-Deoxy-D-ribose 1-phosphate + Adenine  (cytosol)
   Genes: WP_058268730.1

7. Purine-nucleoside phosphorylase (Deoxyguanosine) (PUNP4), EC 2.4.2.4
   Deoxyguanosine + Phosphate ⇌ 2-Deoxy-D-ribose 1-phosphate + Guanine  (cytosol)
   Genes: WP_058268730.1

8. Purine-nucleoside phosphorylase (Deoxyinosine) (PUNP6), EC 2.4.2.4
   Deoxyinosine + Phosphate ⇌ 2-Deoxy-D-ribose 1-phosphate + Hypoxanthine  (cytosol)
   Genes: WP_058268730.1

9. Thymidine phosphorylase (TMDPP), EC 2.4.2.4
   Phosphate + Thymidine ⇌ 2-Deoxy-D-ribose 1-phosphate + Thymine  (cytosol)
   Genes: WP_058268644.1

10. Hypoxanthine phosphoribosyltransferase (Hypoxanthine) (HXPRT), EC 2.4.2.8
   Hypoxanthine + 5-Phospho-alpha-D-ribose 1-diphosphate → IMP + Diphosphate  (cytosol)
   Genes: WP_058268275.1

11. Purine-nucleoside phosphorylase (Inosine) (PUNP5), EC 2.4.2.15
   Inosine + Phosphate ⇌ Hypoxanthine + Alpha-D-Ribose 1-phosphate  (cytosol)
   Genes: WP_058268730.1

12. Purine-nucleoside phosphorylase (Guanosine) (PUNP3), EC 2.4.2.15
   Guanosine + Phosphate ⇌ Guanine + Alpha-D-Ribose 1-phosphate  (cytosol)
   Genes: WP_058268730.1

13. Guanine deaminase (GUAD), EC 3.5.4.3
   Guanine + H+ + H2O → Ammonium + Xanthine  (cytosol)
   Genes: WP_058267648.1

14. Xanthine dehydrogenase (XAND), EC 1.17.1.4
   H2O + Nicotinamide adenine dinucleotide + Xanthine → H+ + Nicotinamide adenine dinucleotide - reduced + Urate  (cytosol)
   Genes: WP_058267646.1

15. Xanthine phosphoribosyltransferase (XPPT), EC 2.4.2.8
   5-Phospho-alpha-D-ribose 1-diphosphate + Xanthine → Diphosphate + Xanthosine 5'-phosphate  (cytosol)

16. Adenylate kinase (ADK1), EC 2.7.4.3
   AMP + ATP ⇌ 2 ADP  (cytosol)
   Genes: WP_015937836.1

17. Adentylate kinase (GTP) (ADK3), EC 2.7.4.4
   AMP + GTP ⇌ ADP + GDP  (cytosol)
   Genes: WP_015937836.1

18. Adenylate cyclase (ADNCYC), EC 4.6.1.1
   ATP → CAMP + Diphosphate  (cytosol)
   Genes: WP_058268750.1 or WP_058269683.1

19. 3',5'-cyclic-nucleotide phosphodiesterase (PDE1), EC 3.1.4.53
   CAMP + H2O → AMP + H+  (cytosol)
   Genes: WP_058268335.1 or WP_058268912.1

20. Adenosine kinase (ADNK1), EC 2.7.1.74
   Adenosine + ATP → ADP + AMP + H+  (cytosol)
   Genes: WP_015937836.1

21. ADPribose diphosphatase (ADPRDP), EC 3.6.1.13
   ADPribose + H2O → AMP + 2 H+ + Alpha-D-Ribose 5-phosphate  (cytosol)
   Genes: WP_058266985.1 or WP_058267002.1 or WP_058268794.1 or WP_058269195.1

22. Ap4A synthetase (AP4AS), EC 2.7.7
   2 ATP + H+ → P1,P4-Bis(5'-adenosyl) tetraphosphate + Diphosphate  (cytosol)
   Genes: WP_058268258.1

23. Ap4A hydrolase (AP4AH), EC 3.6.1.41
   P1,P4-Bis(5'-adenosyl) tetraphosphate + H2O → 2 ADP + 2 H+  (cytosol)

24. ATP amine hydrolysis (spontaneous) (ATPHs), EC 3.5.4.18
   ATP + H+ + H2O → ITP + Ammonium  (cytosol)
   Genes: none (spontaneous)

25. Adentylate kinase (ITP) (ADK4)
   AMP + ITP ⇌ ADP + IDP  (cytosol)
   Genes: WP_015937836.1

26. Nucleoside-triphosphatase (ITP) (NTP10), EC 3.6.1.5
   H2O + ITP → H+ + IDP + Phosphate  (cytosol)
   Genes: WP_058268452.1

27. Nucleoside triphosphate pyrophosphorylase (itp) (NTPP9), EC 3.6.1.8
   H2O + ITP → H+ + IMP + Diphosphate  (cytosol)
   Genes: WP_058266818.1

28. Cytosine deaminase (CSND), EC 3.5.4.1
   Cytosine + H+ + H2O → Ammonium + Uracil  (cytosol)
   Genes: WP_058268501.1 or WP_058268544.1 or WP_058268837.1

29. Uracil phosphoribosyltransferase (UPPRT), EC 2.4.2.9
   5-Phospho-alpha-D-ribose 1-diphosphate + Uracil → Diphosphate + UMP  (cytosol)
   Genes: WP_045729924.1 or WP_058267412.1

30. 5'-nucleotidase (UMP) (NTD2), EC 3.1.3.5
   H2O + UMP → Phosphate + Uridine  (cytosol)

31. Uridine kinase  ATPUridine (URIK1), EC 2.7.1.48
   ATP + Uridine → ADP + H+ + UMP  (cytosol)
   Genes: WP_058267856.1

32. UMP kinase (UMPK), EC 2.7.4.4
   ATP + UMP ⇌ ADP + UDP  (cytosol)
   Genes: WP_058267015.1 or WP_058269109.1

33. Uridine kinase (GTP:Uridine) (URIK2), EC 2.7.1.48
   GTP + Uridine → GDP + H+ + UMP  (cytosol)
   Genes: WP_058267856.1

34. Cytidine deaminase (CYTD), EC 3.5.4.5
   Cytidine + H+ + H2O → Ammonium + Uridine  (cytosol)
   Genes: WP_074446983.1

35. ATP:cytidine 5'-phosphotransferase (CYTDK1), EC 2.7.1.48
   ATP + Cytidine → ADP + CMP + H+  (cytosol)
   Genes: WP_058267856.1

36. Cytidine kinase (GTP) (CYTDK2), EC 2.7.1.48
   Cytidine + GTP → CMP + GDP + H+  (cytosol)
   Genes: WP_058267856.1

37. Cytidylate kinase (CMP) (CYTK1), EC 2.7.4.25
   ATP + CMP ⇌ ADP + CDP  (cytosol)
   Genes: WP_058267015.1

38. Nucleoside-diphosphate kinase (ATP:CDP) (NDPK3), EC 2.7.4.6
   ATP + CDP ⇌ ADP + CTP  (cytosol)
   Genes: WP_058267530.1

39. Nucleoside-triphosphatase (CTP) (NTP5), EC 3.6.1.5
   CTP + H2O → CDP + H+ + Phosphate  (cytosol)
   Genes: WP_058268452.1

40. Ribonucleoside-diphosphate reductase (CDP) (RNDR3), EC 1.17.4.1
   CDP + Reduced thioredoxin → DCDP + H2O + Oxidized thioredoxin  (cytosol)
   Genes: WP_058269152.1 or WP_058269712.1 or (WP_058267504.1 and WP_058267632.1)

41. Cytidylate kinase (dCMP) (CYTK2), EC 2.7.4.25
   ATP + DCMP ⇌ ADP + DCDP  (cytosol)
   Genes: WP_058267015.1

42. Nucleoside-diphosphate kinase (ATP:dCDP) (NDPK7), EC 2.7.4.6
   ATP + DCDP ⇌ ADP + DCTP  (cytosol)
   Genes: WP_058267530.1

43. DCTP deaminase (DCTPD), EC 3.5.4.13
   DCTP + H+ + H2O → DUTP + Ammonium  (cytosol)
   Genes: WP_058268012.1

44. DUTP diphosphatase (DUTPDP), EC 3.6.1.23
   DUTP + H2O → DUMP + H+ + Diphosphate  (cytosol)
   Genes: WP_058267588.1 or WP_082642019.1

45. Thymidylate synthase (TMDS), EC 2.1.1.45
   DUMP + 5,10-Methylenetetrahydrofolate → 7,8-Dihydrofolate + DTMP  (cytosol)
   Genes: WP_058266471.1

46. DTMP kinase (DTMPK), EC 2.7.4.9
   ATP + DTMP ⇌ ADP + DTDP  (cytosol)
   Genes: WP_058268791.1

47. Nucleoside-diphosphate kinase (ATP:dTDP) (NDPK4), EC 2.7.4.6
   ATP + DTDP ⇌ ADP + DTTP  (cytosol)
   Genes: WP_058267530.1

48. Nucleoside triphosphate pyrophosphorylase (dttp) (NTPP7), EC 3.6.1.19
   DTTP + H2O → DTMP + H+ + Diphosphate  (cytosol)
   Genes: WP_082642019.1

49. Uridylate kinase (dUMP) (URIDK2r), EC 2.7.4.9
   ATP + DUMP ⇌ ADP + DUDP  (cytosol)
   Genes: WP_058267015.1 or WP_058268791.1

50. Nucleoside-diphosphate kinase (ATP:dUDP) (NDPK6), EC 2.7.4.6
   ATP + DUDP ⇌ ADP + DUTP  (cytosol)
   Genes: WP_058267530.1

51. Nucleoside triphosphate pyrophosphorylase (dctp) (NTPP3), EC 3.6.1.65
   DCTP + H2O → DCMP + H+ + Diphosphate  (cytosol)
   Genes: WP_058266474.1 or WP_082642019.1

52. Nucleoside triphosphate pyrophosphorylase (ctp) (NTPP4), EC 3.6.1.8
   CTP + H2O → CMP + H+ + Diphosphate  (cytosol)
   Genes: WP_058266474.1 or WP_082642019.1

53. Deoxyadenosine deaminase (DADA), EC 3.5.4.4
   Deoxyadenosine + H+ + H2O → Deoxyinosine + Ammonium  (cytosol)
   Genes: WP_058269559.1

54. Diguanylate cyclase (DGUNC)
   2 GTP → 2 Diphosphate + Cyclic diguanosine monophosphate  (cytosol)
   Genes: WP_058266330.1 or WP_058266365.1 or WP_058268334.1 or WP_058268448.1 or WP_058269418.1 or WP_058269491.1

55. Deoxyuridine kinase (ATP:Deoxyuridine) (DURIK1), EC 2.7.1.21
   ATP + Deoxyuridine → ADP + DUMP + H+  (cytosol)
   Genes: WP_058267097.1

56. GTP diphosphohydrolase (GTPH1), EC 3.6.1.5
   GTP + 2 H2O → GMP + 2 H+ + 2 Phosphate  (cytosol)
   Genes: WP_058267430.1

57. Guanylate kinase (GMP:ATP) (GK1), EC 2.7.4.8
   ATP + GMP ⇌ ADP + GDP  (cytosol)
   Genes: WP_058267404.1

58. GTP amine hydrolysis (spontaneous) (GTPHs)
   GTP + H+ + H2O → Ammonium + XTP  (cytosol)
   Genes: none (spontaneous)

59. Nucleoside triphosphate pyrophosphorylase (xtp) (NTPP11), EC 3.6.1.66
   H2O + XTP → H+ + Diphosphate + Xanthosine 5'-phosphate  (cytosol)
   Genes: WP_058266818.1

60. Guanylate cyclase (GUACYC), EC 4.6.1.2
   GTP → 3',5'-Cyclic GMP + Diphosphate  (cytosol)
   Genes: WP_058269683.1

61. 3',5'-cyclic-nucleotide phosphodiesterase (PDE4), EC 3.1.4.35
   3',5'-Cyclic GMP + H2O → GMP + H+  (cytosol)
   Genes: WP_058268912.1

62. Linear diguanylate phosphodiesterase (LDGUNPD)
   H2O + 5-Phosphoguanylyl(3->5)guanosine → 2 GMP + H+  (cytosol)

63. Nucleoside-diphosphate kinase (ATP:GDP) (NDPK1), EC 2.7.4.6
   ATP + GDP ⇌ ADP + GTP  (cytosol)
   Genes: WP_058267530.1

64. Nucleoside-diphosphate kinase (ATP:UDP) (NDPK2), EC 2.7.4.6
   ATP + UDP ⇌ ADP + UTP  (cytosol)
   Genes: WP_058267530.1

65. Nucleoside triphosphate pyrophosphorylase (utp) (NTPP8), EC 3.6.1.8
   H2O + UTP → H+ + Diphosphate + UMP  (cytosol)
   Genes: WP_082642019.1

66. Ribonucleoside-triphosphate reductase (UTP) (flavodoxin) (RNTR4c)
   UTP + Flavodoxin (reduced) - obsolete → DUTP + H2O + Flavodoxin (oxidized) - obsolete  (cytosol)

67. Nicotinate-nucleotide adenylyltransferase (NNATr), EC 2.7.7.18
   ATP + H+ + Nicotinate D-ribonucleotide ⇌ Deamino-NAD+ + Diphosphate  (cytosol)
   Genes: WP_074446934.1

68. 5'-nucleotidase (UMP) (NTD2pp), EC 3.1.3.5
   H2O + UMP → Phosphate + Uridine  (periplasm)
   Genes: WP_058268810.1

69. Nucleoside-triphosphatase (GTP) (NTP3), EC 3.6.5.6
   GTP + H2O → GDP + H+ + Phosphate  (cytosol)
   Genes: WP_058268452.1

70. Nucleoside triphosphate pyrophosphorylase (gtp) (NTPP2), EC 3.6.1.8
   GTP + H2O → GMP + H+ + Diphosphate  (cytosol)
   Genes: WP_058267004.1 or WP_082642019.1

71. Nucleoside triphosphate pyrophosphorylase (atp) (NTPP6), EC 3.6.1.8
   ATP + H2O → AMP + H+ + Diphosphate  (cytosol)
   Genes: WP_082642019.1

72. Nucleoside triphosphate tripolyhydrolase (NTPTP2)
   GTP + H2O → Guanosine + Inorganic triphosphate  (cytosol)
   Genes: WP_058269215.1

73. Ribonucleoside-diphosphate reductase (ADP) (RNDR1), EC 1.17.4.1
   ADP + Reduced thioredoxin → DADP + H2O + Oxidized thioredoxin  (cytosol)
   Genes: WP_058269152.1 or WP_058269712.1

74. Deoxyadenylate kinase (DADK), EC 2.7.4.3
   ATP + DAMP ⇌ ADP + DADP  (cytosol)
   Genes: WP_015937836.1 or WP_058269717.1

75. Nucleoside-diphosphate kinase (ATP:dADP) (NDPK8), EC 2.7.4.6
   ATP + DADP ⇌ ADP + DATP  (cytosol)
   Genes: WP_058267530.1

76. DATP amine hydrolysis (spontaneous) (DATPHs)
   DATP + H+ + H2O → DITP + Ammonium  (cytosol)
   Genes: none (spontaneous)

77. Nucleoside triphosphate pyrophosphorylase (ditp) (NTPP10), EC 3.6.1.66
   DITP + H2O → DIMP + H+ + Diphosphate  (cytosol)
   Genes: WP_058266818.1

78. 5'-nucleotidase (dIMP) (NTD12)
   DIMP + H2O → Deoxyinosine + Phosphate  (cytosol)

79. Nucleoside triphosphate pyrophosphorylase (datp) (NTPP5), EC 3.6.1.19
   DATP + H2O → DAMP + H+ + Diphosphate  (cytosol)
   Genes: WP_082642019.1

80. Ribonucleoside-diphosphate reductase (GDP) (RNDR2), EC 1.17.4.1
   GDP + Reduced thioredoxin → DGDP + H2O + Oxidized thioredoxin  (cytosol)
   Genes: WP_058269152.1 or WP_058269712.1 or (WP_058267504.1 and WP_058267632.1)

81. Deoxyguanylate kinase (dGMP:ATP) (DGK1), EC 2.7.4.8
   ATP + DGMP ⇌ ADP + DGDP  (cytosol)
   Genes: WP_058267404.1

82. Nucleoside-diphosphate kinase (ATP:dGDP) (NDPK5), EC 2.7.4.6
   ATP + DGDP ⇌ ADP + DGTP  (cytosol)
   Genes: WP_058267530.1

83. Nucleoside triphosphate pyrophosphorylase (dgtp) (NTPP1), EC 3.6.1.19
   DGTP + H2O → DGMP + H+ + Diphosphate  (cytosol)
   Genes: WP_058267004.1 or WP_082642019.1

84. Nucleoside triphosphate tripolyhydrolase (NTPTP1), EC 3.1.5.1
   DGTP + H2O → Deoxyguanosine + Inorganic triphosphate  (cytosol)
   Genes: WP_058269215.1

85. Ribonucleoside-diphosphate reductase (UDP) (RNDR4), EC 1.17.4.1
   Reduced thioredoxin + UDP → DUDP + H2O + Oxidized thioredoxin  (cytosol)
   Genes: WP_058269152.1 or WP_058269712.1

86. Thymidine kinase (ATP:thymidine) (TMDK1), EC 2.7.1.21
   ATP + Thymidine → ADP + DTMP + H+  (cytosol)
   Genes: WP_058267097.1

Genes: WP_058268647.1, WP_058269559.1, WP_015937836.1, WP_058268750.1, WP_058269683.1, WP_058266985.1, WP_058267002.1, WP_058268794.1, WP_058269195.1, WP_058268258.1, WP_058268501.1, WP_058268544.1, WP_058268837.1, WP_074446983.1, WP_058267856.1, WP_058267015.1, WP_058269717.1, WP_058268012.1, WP_058267404.1, WP_058266330.1, WP_058266365.1, WP_058268334.1, WP_058268448.1, WP_058269418.1, WP_058269491.1, WP_058268791.1, WP_058267097.1, WP_058267588.1, WP_082642019.1, WP_058267430.1, WP_058267648.1, WP_058267646.1, WP_058268275.1, WP_058267111.1, WP_058267530.1, WP_074446934.1, WP_058268810.1, WP_058268452.1, WP_058267004.1, WP_058266818.1, WP_058266474.1, WP_058269215.1, WP_058268335.1, WP_058268912.1, WP_058268730.1, WP_058269152.1, WP_058269712.1, WP_058267504.1, WP_058267632.1, WP_058268644.1, WP_058266471.1, WP_058269109.1, WP_045729924.1, WP_058267412.1